Organism: Saccharopolyspora terrae. Proteins placed by automatic annotation (unreviewed entries).

Sub-pathway: pyridoxine 5'-phosphate from D-erythrose 4-phosphate
Step 3 of 5: phosphoserine transaminase (EC 2.6.1.52). Genes: serC (E1181_23335, A0A4R4VJG3)
  4-(phosphooxy)-L-threonine + 2-oxoglutarate = (R)-3-hydroxy-2-oxo-4-phosphooxybutanoate + L-glutamate [RHEA:16573]
  O-phospho-L-serine + 2-oxoglutarate = 3-phosphooxypyruvate + L-glutamate [RHEA:14329]

Pathway: pyridoxine 5'-phosphate biosynthesis (cofactor biosynthesis) in Saccharopolyspora terrae.
